Organism: Homo sapiens
Evidence: text mining, prediction, high-throughput screens or automatic expansion of pathway diagrams; not curated as such by hand

Text-mined or predicted regulation:
1. Transcription factors without a cited paper, each regulates transcription of [this gene product]: CEBPA, ESR1, ETS1, FOXA1, GATA2, HNF4A, PRDM14, SOX2, TFAP2C [PAZAR, DoRothEA confidence D]; E2F1 [RegNetwork, TRED, DoRothEA confidence D]; EGR1 [JASPAR, PAZAR, ReMap, DoRothEA confidence B]; IRF2, KMT2A, RARA, STAT2, ZNF318 [ReMap, DoRothEA confidence D]; MITF [ARACNe-GTEx, PAZAR, DoRothEA confidence D]; POLR3A, TBP [ENCODE-proximal]

Target: WBP4
Identifier: O75554
Protein name: WW domain-binding protein 4